Glycine biosynthesis in Grimontia indica

Class: Amino-acid biosynthesis. Proteins placed by automatic annotation (unreviewed entries).

Sub-pathway: glycine from L-serine
Step 1 of 1: glycine hydroxymethyltransferase (EC 2.1.2.1). Genes: glyA (D515_00200, R1GX75)
  (6R)-5,10-methylene-5,6,7,8-tetrahydrofolate + glycine + H2O = (6S)-5,6,7,8-tetrahydrofolate + L-serine [RHEA:15481]
